Organism: Chlamydomonas reinhardtii
Source: MapMan bin assignment (MapMan 3, JGI v5.5)

Ubiquitin (1):
- CHLRE_10g451850v5 (uncharacterized protein)

MapMan bin: development > unspecified;cell > organisation;protein > degradation > AAA type;protein > degradation
Parent bin: development > unspecified;cell > organisation;protein > degradation > AAA type;protein
Child terms with annotated genes: development > unspecified;cell > organisation;protein > degradation > AAA type;protein > degradation > ubiquitin (1)
